Pathway: Non-alcoholic fatty liver disease - Dipodomys ordii (Ord's kangaroo rat)
KEGG pathway dord04932
Organism: Dipodomys ordii (Ord's kangaroo rat) (Eukaryotes > Animals > Mammals > Rodents)
Projected from a reference pathway through KEGG orthologs, so not all of it need apply to this organism.
Class: Human Diseases > Endocrine and metabolic disease

Non-alcoholic fatty liver disease (NAFLD) represents a spectrum ranging from simple steatosis to more severe steatohepatitis with hepatic inflammation and fibrosis, known as nonalcoholic steatohepatitis (NASH). NASH may further lead to cirrhosis and hepatocellular carcinoma (HCC). This map shows a stage-dependent progression of NAFLD. In the first stage of NAFLD, excess lipid accumulation has been demonstrated. The main cause is the induction of insulin resistance, which leads to a defect in insulin suppression of free fatty acids (FAAs) disposal. In addition, two transcription factors, SREBP-1c and PPAR-alpha, activate key enzymes of lipogenesis and increase the synthesis of FAAs in liver. In the second stage, as a consequence of the progression to NASH, the production of reactive oxygen species (ROS) is enhanced due to oxidation stress through mitochondrial beta-oxidation of fatty acids and endoplamic reticulum (ER) stress, leading to lipid peroxidation. The lipid peroxidation can further cause the production of cytokines (Fas ligand, TNF-alpha, IL-8 and TGF), promoting cell death, inflammation and fibrosis. The activation of JNK, which is induced by ER stress, TNF-alpha and FAAs, is also associated with NAFLD progression. Increased JNK promotes cytokine production and initiation of HCC.

[Interactions and regulation (reference wiring, genes placed by orthology)]
- Tnf activates Tnfrsf1a.
- Tnfrsf1a indirectly activates Nfkb1/Rela.
- Nfkb1/Rela induces expression of Il6.
- Il6 activates Il6r.
- Il6r indirectly induces expression of Socs3.
- Socs3 inhibits Irs1.
- Irs1 activates Pik3cd group (Pik3cd, Pik3cb, Pik3ca, Pik3r1, Pik3r3, 106000559 [PIK3CA_B_D]).
- Pik3cd group indirectly activates Akt1/Akt3/Akt2.
- Akt1/Akt3/Akt2 inhibits Gsk3a/Gsk3b by phosphorylation.
- Ins activates Insr.
- Insr activates Irs1.
- Lep activates Lepr.
- Lepr indirectly activates Prkaa1 group (Prkaa1, Prkaa2, Prkab1, Prkab2, Prkag1, Prkag2, Prkag3).
- D-Glucose activates Mlxip/Mlxipl/Mlx.
- Mlxip/Mlxipl/Mlx induces expression of Pklr.
- Nr1h3 binds Rxra.
- The complex of Nr1h3 + Rxra induces expression of Srebf1.
- Adipoq activates Adipor1/Adipor2.
- Adipoq indirectly activates Ppara.
- Adipor1/Adipor2 indirectly activates Prkaa1 group.
- Ppara binds Rxra.
- Fatty acid indirectly activates Ppara, Cdc42, Rac1, Tnf, Ern1 and Eif2ak3.
- Fatty acid activates Faslg.
- Tnf indirectly activates Mapk10/Mapk9/Mapk8.
- Mapk10/Mapk9/Mapk8 activates Itch by phosphorylation.
- Itch indirectly activates Casp8.
- Casp8 activates Bid.
- Bid indirectly activates 105991774 [CYC]/105994518 [CYC].
- 105991774 [CYC]/105994518 [CYC] indirectly activates Casp3 and Casp7.
- Rac1 activates Map3k11.
- Map3k11 indirectly activates Mapk10/Mapk9/Mapk8.
- Mapk10/Mapk9/Mapk8 activates Fos.
- Cdc42 activates Map3k11.
- Eif2ak3 phosphorylates Eif2s1.
- Eif2s1 activates Atf4.
- Atf4 activates Ddit3.
- Ddit3 activates Bcl2l11.
- Bcl2l11 activates Bax.
- Ern1 activates Traf2 and Xbp1.
- Xbp1 induces expression of Cebpa.
- Traf2 activates Map3k5 and Ikbkb.
- Map3k5 activates Mapk10/Mapk9/Mapk8.
- Ikbkb activates Nfkb1/Rela.
- Nfkb1/Rela induces expression of Il1a/Il1b and Tnf.
- Faslg activates Fas.
- Fas indirectly activates Casp8.

[Genes]
- Sdha (105983836): succinate dehydrogenase [ubiquinone] flavoprotein subunit, mitochondrial [K00234; EC 1.3.5.1]
- Sdhb (105999999): succinate dehydrogenase [ubiquinone] iron-sulfur subunit, mitochondrial [K00235; EC 1.3.5.1]
- Sdhc (105996544): succinate dehydrogenase (ubiquinone) cytochrome b560 subunit [K00236]
- Sdhd (105980779): succinate dehydrogenase (ubiquinone) membrane anchor subunit [K00237]
- 105993168: cytochrome b-c1 complex subunit Rieske, mitochondrial [K00411; EC 7.1.1.8]
- 105994609: ubiquinol-cytochrome c reductase core subunit 1 [K00414]
- 105982209: ubiquinol-cytochrome c reductase core subunit 2 [K00415]
- 105986007: ubiquinol-cytochrome c reductase subunit 6 [K00416]
- 105982750: ubiquinol-cytochrome c reductase subunit 7 [K00417]
- 105996728: ubiquinol-cytochrome c reductase subunit 8 [K00418]
- 105984221: ubiquinol-cytochrome c reductase subunit 9 [K00419]
- 105990368: ubiquinol-cytochrome c reductase subunit 10 [K00420]
- Pik3cd (105999080): phosphatidylinositol 4,5-bisphosphate 3-kinase catalytic subunit delta isoform isoform X1 [K00922; EC 2.7.1.153]
- Pik3cb (105999614): phosphatidylinositol 4,5-bisphosphate 3-kinase catalytic subunit beta isoform [K00922; EC 2.7.1.153]
- 106000559: phosphatidylinositol 4,5-bisphosphate 3-kinase catalytic subunit delta isoform-like isoform X1 [K00922; EC 2.7.1.153]
- Pik3ca (106001473): phosphatidylinositol 4,5-bisphosphate 3-kinase catalytic subunit alpha isoform isoform X1 [K00922; EC 2.7.1.153]
- Bax (105994373): apoptosis regulator BAX [K02159]
- Casp3 (105992928): caspase-3 [K02187; EC 3.4.22.56]
- 105982358: cytochrome c oxidase subunit 5a [K02264]
- 105988216: cytochrome c oxidase subunit 5b [K02265]
- 105992451: cytochrome c oxidase subunit 6A1, mitochondrial [K02266]
- 105993119: cytochrome c oxidase subunit 6B1 [K02267]
- Cox7a2l (105986822): cytochrome c oxidase subunit 7A-related protein, mitochondrial [K02270]
- 105993116: cytochrome c oxidase subunit 7A1, mitochondrial isoform X1 [K02270]
- 105985338: cytochrome c oxidase subunit 7c [K02272]
- 105989205: cytochrome c oxidase subunit 8A, mitochondrial [K02273]
- Nfkb1 (105991225): nuclear factor NF-kappa-B p105 subunit [K02580]
- Pik3r1 (105985370): phosphatidylinositol 3-kinase regulatory subunit alpha isoform X1 [K02649]
- Pik3r3 (105986178): phosphatidylinositol 3-kinase regulatory subunit gamma [K02649]
- Gsk3b (105987982): glycogen synthase kinase-3 beta isoform X1 [K03083; EC 2.7.11.26]
- Tnf (105997009): tumor necrosis factor isoform X1 [K03156]
- Tnfrsf1a (105991035): tumor necrosis factor receptor superfamily member 1A [K03158]
- Traf2 (105995582): TNF receptor-associated factor 2 [K03173; EC 2.3.2.27]
- Eif2s1 (105982756): eukaryotic translation initiation factor 2 subunit 1 [K03237]
- Ndufs1 (105980424): LOW QUALITY PROTEIN: NADH-ubiquinone oxidoreductase 75 kDa subunit, mitochondrial [K03934; EC 7.1.1.2]
- Ndufs2 (105996536): NADH dehydrogenase [ubiquinone] iron-sulfur protein 2, mitochondrial [K03935; EC 7.1.1.2]
- Ndufs3 (105996018): NADH dehydrogenase [ubiquinone] iron-sulfur protein 3, mitochondrial [K03936; EC 7.1.1.2]
- 106002430: NADH dehydrogenase [ubiquinone] iron-sulfur protein 3, mitochondrial [K03936; EC 7.1.1.2]
- Ndufs4 (105987397): NADH dehydrogenase (ubiquinone) Fe-S protein 4 [K03937]
- Ndufs5 (105986082): NADH dehydrogenase (ubiquinone) Fe-S protein 5 [K03938]
- Ndufs6 (105983781): NADH dehydrogenase (ubiquinone) Fe-S protein 6 [K03939]
- Ndufs7 (105990499): NADH dehydrogenase [ubiquinone] iron-sulfur protein 7, mitochondrial isoform X1 [K03940; EC 7.1.1.2]
- Ndufs8 (105989165): NADH dehydrogenase [ubiquinone] iron-sulfur protein 8, mitochondrial [K03941; EC 7.1.1.2]
- Ndufv1 (105989244): NADH dehydrogenase [ubiquinone] flavoprotein 1, mitochondrial [K03942; EC 7.1.1.2]
- 105985350: LOW QUALITY PROTEIN: NADH dehydrogenase [ubiquinone] flavoprotein 2, mitochondrial-like [K03943; EC 7.1.1.2]
- 105985364: LOW QUALITY PROTEIN: NADH dehydrogenase [ubiquinone] flavoprotein 2, mitochondrial-like [K03943; EC 7.1.1.2]
- 105999149: LOW QUALITY PROTEIN: NADH dehydrogenase [ubiquinone] flavoprotein 2, mitochondrial-like [K03943; EC 7.1.1.2]
- Ndufv2 (106001293): NADH dehydrogenase [ubiquinone] flavoprotein 2, mitochondrial [K03943; EC 7.1.1.2]
- Ndufv3 (105993991): NADH dehydrogenase (ubiquinone) flavoprotein 3 [K03944]
- Ndufa1 (105988285): NADH dehydrogenase (ubiquinone) 1 alpha subcomplex subunit 1 [K03945]
- Ndufa2 (105988719): NADH dehydrogenase (ubiquinone) 1 alpha subcomplex subunit 2 [K03946]
- Ndufa3 (105994336): NADH dehydrogenase (ubiquinone) 1 alpha subcomplex subunit 3 [K03947]
- Coxfa4 (105988414): NADH dehydrogenase (ubiquinone) 1 alpha subcomplex subunit 4 [K03948]
- Coxfa4l2 (105989873): NADH dehydrogenase (ubiquinone) 1 alpha subcomplex subunit 4 [K03948]
- Ndufa5 (105988419): NADH dehydrogenase (ubiquinone) 1 alpha subcomplex subunit 5 [K03949]
- Ndufa6 (105991969): NADH dehydrogenase (ubiquinone) 1 alpha subcomplex subunit 6 [K03950]
- Ndufa7 (105998753): NADH dehydrogenase (ubiquinone) 1 alpha subcomplex subunit 7 [K03951]
- Ndufa8 (105996106): NADH dehydrogenase (ubiquinone) 1 alpha subcomplex subunit 8 [K03952]
- Ndufa9 (105991041): NADH dehydrogenase (ubiquinone) 1 alpha subcomplex subunit 9 [K03953]
- Ndufa10 (106000790): NADH dehydrogenase (ubiquinone) 1 alpha subcomplex subunit 10 [K03954]
- Ndufab1 (105981818): NADH dehydrogenase (ubiquinone) 1 alpha/beta subcomplex 1, acyl-carrier protein [K03955]
- Ndufa11 (105990494): NADH dehydrogenase (ubiquinone) 1 alpha subcomplex subunit 11 [K03956]
- Ndufb1 (105985899): NADH dehydrogenase (ubiquinone) 1 beta subcomplex subunit 1 [K03957]
- Ndufb2 (105989469): NADH dehydrogenase (ubiquinone) 1 beta subcomplex subunit 2 [K03958]
- Ndufb3 (105994391): NADH dehydrogenase (ubiquinone) 1 beta subcomplex subunit 3 [K03959]
- Ndufb4 (105988003): NADH dehydrogenase (ubiquinone) 1 beta subcomplex subunit 4 [K03960]
- Ndufb5 (105998854): NADH dehydrogenase (ubiquinone) 1 beta subcomplex subunit 5 [K03961]
- 105985285: NADH dehydrogenase (ubiquinone) 1 beta subcomplex subunit 6 [K03962]
- Ndufb6 (105993432): NADH dehydrogenase (ubiquinone) 1 beta subcomplex subunit 6 [K03962]
- Ndufb7 (105999262): NADH dehydrogenase (ubiquinone) 1 beta subcomplex subunit 7 [K03963]
- Ndufb8 (105986748): NADH dehydrogenase (ubiquinone) 1 beta subcomplex subunit 8 [K03964]
- Ndufb9 (106001772): NADH dehydrogenase (ubiquinone) 1 beta subcomplex subunit 9 [K03965]
- Ndufb10 (105981905): NADH dehydrogenase (ubiquinone) 1 beta subcomplex subunit 10 [K03966]
- Ndufc1 (105995692): NADH dehydrogenase (ubiquinone) 1 subunit C1 [K03967]
- Ndufc2 (105983863): NADH dehydrogenase (ubiquinone) 1 subunit C2 [K03968]
- Atf4 (105992070): cyclic AMP-dependent transcription factor ATF-4 [K04374]
- Fos (105986734): proto-oncogene c-Fos [K04379]
- Il1a (105988223): interleukin-1 alpha [K04383]
- Faslg (105985196): tumor necrosis factor ligand superfamily member 6 [K04389]
- Fas (105986214): tumor necrosis factor receptor superfamily member 6 [K04390]
- Rac1 (105990882): ras-related C3 botulinum toxin substrate 1 [K04392]
- Cdc42 (105997928): cell division control protein 42 homolog [K04393]
- Casp7 (105986773): caspase-7 [K04397; EC 3.4.22.60]
- Casp8 (105981481): caspase-8 isoform X1 [K04398; EC 3.4.22.61]
- Map3k11 (105989103): mitogen-activated protein kinase kinase kinase 11 isoform X1 [K04419; EC 2.7.11.25]
- Map3k5 (105993516): mitogen-activated protein kinase kinase kinase 5 [K04426; EC 2.7.11.25]
- Mapk10 (105988509): mitogen-activated protein kinase 10 isoform X1 [K04440; EC 2.7.11.24]
- Mapk9 (105996777): mitogen-activated protein kinase 9 isoform X1 [K04440; EC 2.7.11.24]
- Mapk8 (105998906): mitogen-activated protein kinase 8 isoform X1 [K04440; EC 2.7.11.24]
- 105992729: mitogen-activated protein kinase 12 [K04441; EC 2.7.11.24]
- Mapk13 (105995746): mitogen-activated protein kinase 13 [K04441; EC 2.7.11.24]
- Mapk14 (105995771): mitogen-activated protein kinase 14 isoform X1 [K04441; EC 2.7.11.24]
- Ddit3 (105989294): DNA damage-inducible transcript 3 protein [K04452]
- Akt1 (105983045): RAC-alpha serine/threonine-protein kinase [K04456; EC 2.7.11.1]
- Akt3 (105986533): RAC-gamma serine/threonine-protein kinase isoform X1 [K04456; EC 2.7.11.1]
- Akt2 (105998099): RAC-beta serine/threonine-protein kinase [K04456; EC 2.7.11.1]
- Il1b (105988300): interleukin-1 beta [K04519]
- Ins (105989171): insulin [K04526]
- Insr (105998714): insulin receptor [K04527; EC 2.7.10.1]
- Socs3 (106003265): suppressor of cytokine signaling 3 [K04696]
- Bid (105991113): BH3-interacting domain death agonist [K04726]
- Rela (105989242): transcription factor p65 isoform X1 [K04735]
- Il6r (105984760): interleukin-6 receptor subunit alpha [K05055]
- Lepr (105988844): leptin receptor [K05062]
- Il6 (105991375): interleukin-6 [K05405]
- Lep (105988364): leptin [K05424]
- Itch (105981497): E3 ubiquitin-protein ligase Itchy homolog [K05632; EC 2.3.2.26]
- Srebf1 (105985809): sterol regulatory element-binding protein 1 isoform X1 [K07197]
- Prkaa1 (105987303): 5'-AMP-activated protein kinase catalytic subunit alpha-1 [K07198; EC 2.7.11.31]
- Prkaa2 (105989937): 5'-AMP-activated protein kinase catalytic subunit alpha-2 [K07198; EC 2.7.11.31]
- Prkab1 (105984345): 5'-AMP-activated protein kinase, regulatory beta subunit [K07199]
- Prkab2 (105987103): 5'-AMP-activated protein kinase, regulatory beta subunit [K07199]
- Prkag1 (105987563): 5'-AMP-activated protein kinase, regulatory gamma subunit [K07200]
- Prkag2 (105993845): 5'-AMP-activated protein kinase, regulatory gamma subunit [K07200]
- Prkag3 (106000453): 5'-AMP-activated protein kinase, regulatory gamma subunit [K07200]
- Ikbkb (105991714): inhibitor of nuclear factor kappa-B kinase subunit beta [K07209; EC 2.7.11.10]
- Ppara (105992732): peroxisome proliferator-activated receptor alpha isoform X1 [K07294]
- Adipoq (105999696): adiponectin [K07296]
- Adipor1 (105986523): adiponectin receptor [K07297]
- Adipor2 (105991061): adiponectin receptor [K07297]
- 105998603: cytochrome P450 2E1-like isoform X1 [K07415; EC 1.14.14.-]
- 106000254: cytochrome P450 2E1 [K07415; EC 1.14.14.-]
- 106001755: LOW QUALITY PROTEIN: cytochrome P450 2E1-like [K07415; EC 1.14.14.-]
- Rxra (105995651): retinoic acid receptor RXR-alpha [K08524]
- Pparg (105981285): peroxisome proliferator-activated receptor gamma [K08530]
- Nr1h3 (105996055): oxysterols receptor LXR-alpha isoform X1 [K08536]
- 105991774: cytochrome c, somatic [K08738]
- 105994518: cytochrome c, testis-specific [K08738]
- Gsk3a (105998113): glycogen synthase kinase-3 alpha [K08822; EC 2.7.11.26]
- Ern1 (106003186): serine/threonine-protein kinase/endoribonuclease IRE1 [K08852; EC 2.7.11.1, 3.1.26.-]
- Eif2ak3 (106000275): eukaryotic translation initiation factor 2-alpha kinase 3 [K08860; EC 2.7.11.1]
- Xbp1 (105984314): LOW QUALITY PROTEIN: X-box-binding protein 1 [K09027]
- Cebpa (105993173): CCAAT\/enhancer-binding protein alpha [K09055]
- Mlxip (105990629): MLX-interacting protein [K09113]
- Mlxipl (105997385): carbohydrate-responsive element-binding protein isoform X1 [K09113]
- Mlx (106003159): max-like protein X isoform X1 [K09113]
- Cxcl8 (105988541): interleukin-8 [K10030]
- Ndufb11 (106000312): NADH dehydrogenase (ubiquinone) 1 beta subcomplex subunit 11 [K11351]
- Ndufa12 (105990858): NADH dehydrogenase (ubiquinone) 1 alpha subcomplex subunit 12 [K11352]
- Pklr (105984991): pyruvate kinase PKLR isoform X1 [K12406; EC 2.7.1.40]
- Tgfb1 (106000874): transforming growth factor beta-1 [K13375]
- Irs1 (105982400): insulin receptor substrate 1 [K16172]
- Bcl2l11 (105988277): bcl-2-like protein 11 isoform X1 [K16341]
